One subsystem of EMBL GEMs bacterium A37T11, a genome-scale metabolic model of bacterium A37T11: 32 reactions and 16 genes.
The model file names no subsystems; reactions are grouped by the subsystem or pathway that their identifiers have in BiGG, VMH, KEGG or MetaCyc, so a group may be only a fragment of its pathway.

1. Calcium / sodium antiporter (1:1)
   Calcium [cytosol] + Sodium [periplasm] <=> Sodium [cytosol] + Calcium [periplasm]

2. Chloride transport out via proton antiport (2:1) (periplasm)
   H+ [cytosol] + 2 Chloride [periplasm] => 2 Chloride [cytosol] + H+ [periplasm]
   Genes: WP_092392331.1

3. Cobalt (Co+2) transport out via proton antiport (periplasm)
   Co2+ [cytosol] + H+ [periplasm] => H+ [cytosol] + Co2+ [periplasm]
   Genes: WP_092391939.1

4. Cuprous Oxidase (Cu+1), EC 1.16.3
   4 Cu+ + 4 H+ + O2 => 4 Cu2+ + 2 H2O  (periplasm)
   Genes: WP_092390881.1

5. Copper transport in via permease (no H+)
   Cu2+ [periplasm] => Cu2+ [cytosol]

6. FMNH2-dependent monooxygenase (methanesulfonate), EC 1.14.14.5
   Reduced FMN + Methanesulfonate + O2 => Formaldehyde + FMN + H+ + H2O + Sulfite  (cytosol)

7. Fe-enterobactin transport via ABC system (periplasm), EC 3.6.3.34
   ATP [cytosol] + H2O [cytosol] + Fe-enterobactin [periplasm] => ADP [cytosol] + Fe-enterobactin [cytosol] + H+ [cytosol] + Phosphate [cytosol]

8. Fe-enterobactin reduction (Fe(III)-unloading)
   2 Fe-enterobactin + Reduced FMN => 2 Enterochelin + 2 Fe2+ + FMN + 2 H+  (cytosol)

9. Iron (Fe+2) transport out via proton antiport (periplasm)
   Fe2+ [cytosol] + H+ [periplasm] => H+ [cytosol] + Fe2+ [periplasm]
   Genes: WP_092391939.1

10. Iron (II) transport via ABC system (periplasm)
   ATP [cytosol] + H2O [cytosol] + Fe2+ [periplasm] => ADP [cytosol] + Fe2+ [cytosol] + H+ [cytosol] + Phosphate [cytosol]
   Genes: WP_092391142.1 or WP_092391993.1 or WP_092392337.1

11. Ferroxidase, EC 1.16.3.1
   4 Fe2+ + 4 H+ + O2 => 4 Fe3+ + 2 H2O  (periplasm)
   Genes: WP_092390881.1

12. Enterochelin transport (secretion periplasm)
   Enterochelin [periplasm] + H+ [periplasm] => H+ [cytosol] + Enterochelin [extracellular space]
   Genes: WP_092392137.1

13. Potassium transport in via proton symport (periplasm)
   H+ [periplasm] + Potassium [periplasm] => H+ [cytosol] + Potassium [cytosol]
   Genes: WP_092392465.1

14. Magnesium (Mg+2) ABC transporter (ubtake, periplasm), EC 3.6.3.2
   ATP [cytosol] + H2O [cytosol] + Magnesium [periplasm] => ADP [cytosol] + H+ [cytosol] + Magnesium [cytosol] + Phosphate [cytosol]
   Genes: WP_092388930.1 or WP_092393634.1

15. Manganese (Mn+2) transport out via proton antiport (periplasm)
   Mn2+ [cytosol] + H+ [periplasm] => H+ [cytosol] + Mn2+ [periplasm]
   Genes: WP_092391939.1

16. Sodium proton antiporter (H:NA is 2) (periplasm)
   Sodium [cytosol] + 2 H+ [periplasm] => 2 H+ [cytosol] + Sodium [periplasm]
   Genes: WP_092394872.1

17. Sodium transport out via proton antiport (cytoplasm to periplasm)
   Sodium [cytosol] + H+ [periplasm] => H+ [cytosol] + Sodium [periplasm]
   Genes: WP_092390547.1 or WP_092391048.1

18. Ammonia reversible transport (periplasm)
   Ammonium [periplasm] <=> Ammonium [cytosol]
   Genes: WP_092390250.1 (can also be spontaneous)

19. Nickle (Ni+2) transport out via proton antiport (periplasm)
   Nickel [cytosol] + H+ [periplasm] => H+ [cytosol] + Nickel [periplasm]
   Genes: WP_092391939.1

20. Nitrate transport in via nitrite antiport (periplasm)
   Nitrite [cytosol] + Nitrate [periplasm] => Nitrate [cytosol] + Nitrite [periplasm]

21. O2 transport via diffusion (periplasm)
   O2 [periplasm] <=> O2 [cytosol]
   Genes: none (spontaneous)

22. Phosphate reversible transport via symport (periplasm)
   H+ [periplasm] + Phosphate [periplasm] <=> H+ [cytosol] + Phosphate [cytosol]
   Genes: WP_092391558.1

23. Salmochelin S4 Fe III transport via ABC system periplasm
   ATP [cytosol] + H2O [cytosol] + Salmochelin-S4-Fe-III [periplasm] => ADP [cytosol] + H+ [cytosol] + Phosphate [cytosol] + Salmochelin-S4-Fe-III [cytosol]

24. Salmochelin S4 Fe III reduction Fe III unloading
   FADH2 + 2 Salmochelin-S4-Fe-III => FAD + 2 Fe2+ + 2 H+ + 2 Salmochelin-S4  (cytosol)

25. Salmochelin S4 transport secretion periplasm
   H+ [periplasm] + Salmochelin-S4 [periplasm] => H+ [cytosol] + Salmochelin-S4 [extracellular space]

26. Sulfate transport in via proton symport (periplasm to cytoplasm)
   H+ [periplasm] + Sulfate [periplasm] => H+ [cytosol] + Sulfate [cytosol]

27. Thiosulfate transport via ABC system (periplasm), EC 3.6.3.25
   ATP [cytosol] + H2O [cytosol] + Thiosulfate [periplasm] => ADP [cytosol] + H+ [cytosol] + Phosphate [cytosol] + Thiosulfate [cytosol]

28. Cadmium (Cd+2) transport out via proton antiport (periplasm)
   Cadmium [cytosol] + H+ [periplasm] => H+ [cytosol] + Cadmium [periplasm]
   Genes: WP_092391939.1

29. Cadmium (+2) transport in via permease (no H+)
   Cadmium [periplasm] => Cadmium [cytosol]

30. Zinc (Zn+2) ABC transporter, efflux (periplasm), EC 3.6.3.5
   ATP [cytosol] + H2O [cytosol] + Zinc [cytosol] => ADP [cytosol] + H+ [cytosol] + Phosphate [cytosol] + Zinc [periplasm]
   Genes: WP_092387971.1

31. Zinc transport in via permease (no H+)
   Zinc [periplasm] => Zinc [cytosol]

32. Zinc (Zn+2) transport out via proton antiport (periplasm)
   Zinc [cytosol] + H+ [periplasm] => H+ [cytosol] + Zinc [periplasm]
   Genes: WP_092391939.1

Subsystem: Inorganic Ion Transport and Metabolism